PK00408.2 targets
Cannabis sativa, PlantRegMap

Method: promoter scan with the factor's binding motif, no further support

Genes with the motif in their promoter (849):
PK01023.14_87, PK15178.1_2, PK20069.1_3, PK07342.1, PK20993.1, PK01641.1_43, PK22445.1_2, PK28443.1, PK23382.1, PK28711.1_3, PK20544.1_4, PK01487.1_813, PK14906.1_72, PK29811.1_2, PK04844.2, PK06549.3, PK16812.1_4, PK06923.2, PK08524.1_3, PK14682.1_3, PK14300.2, PK09019.1_3, PK22311.1, PK03382.1_2, PK13320.1,
PK12164.1_2, PK29811.1_3, PK20721.2, PK18307.1, PK13268.3, PK00384.1_3, PK02332.1, PK08578.1_4, PK20572.1, PK06509.1_2, PK18558.1_3, PK01610.1, PK11843.1_4, PK18209.1_5, PK12179.1_3, PK03230.4_2, PK04222.2, PK14906.1_139, PK25505.2_2, PK15996.1_2, PK21550.1_2, PK07235.1_2, PK07843.2, PK25381.2, PK13762.2_7,
PK22960.1_5, PK06750.1_5, PK17188.1_5, PK00249.4, PK20533.1, PK22814.1, PK28590.1_2, PK04984.2, PK27139.1_5, PK29442.1_4, PK10357.1, PK03580.1, PK04889.2, PK07172.1, PK14906.1_2, PK16299.1_35, PK13799.2_3, PK08815.2, PK22105.1, PK13908.1, PK05886.2, PK05855.1_5, PK21129.1_5, PK02642.1, PK20533.1_2,
PK04504.1_2, PK08296.1, PK20086.1, PK02774.1_2, PK25403.1_2, PK00763.2_2, PK17823.1_21, PK02535.4, PK23387.1_2, PK02587.1_4, PK19330.1, PK03000.4, PK16299.1, PK24100.1_3, PK00834.1, PK06418.1, PK01297.1, PK07804.1, PK07634.1, PK02013.1, PK09021.2, PK06750.1_4, PK21550.1, PK08140.1, PK14396.2,
PK04016.3, PK03271.1_2, PK14906.1_82, PK15178.2, PK07303.1_2, PK01375.1, PK10080.4_2, PK25290.1, PK18640.2, PK02732.1_4, PK19662.1_2, PK02987.2_243, PK27561.1_3, PK14906.1_87, PK18444.2, PK02990.5, PK22344.1, PK15341.1_2, PK09950.1_2, PK09588.2, PK01354.1_2, PK03230.1_2, PK26715.1, PK05166.3, PK13676.1_2,
PK03271.1_3, PK01103.1, PK04919.1_4, PK05003.2_3, PK27450.2, PK09530.1, PK13578.1_2, PK14177.2, PK26522.1_3, PK14396.2_2, PK24810.1_2, PK18148.1_2, PK18548.1_2, PK20544.1_2, PK21073.1_2, PK07899.1_4, PK21890.3_2, PK20128.2, PK03859.1, PK17308.1_2, PK02748.2, PK29811.1, PK01487.1_490, PK05503.1_2, PK10773.1_2,
PK25412.1, PK10068.1, PK25928.1_2, PK10534.1_2, PK13799.2, PK14752.2, PK01354.2_2, PK04016.2, PK14906.1_25, PK27139.1_2, PK12357.1_2, PK08768.1, PK18209.1_4, PK17582.2_4, PK27968.1, PK07157.1, PK22231.1, PK06274.1_5, PK05808.1_6, PK02677.7_7, PK22445.1, PK00753.3, PK10239.1_3, PK20946.1, PK02478.1_2,
PK21890.3, PK14906.1_21, PK07444.1, PK00861.2_2, PK10404.1_2, PK28062.1, PK10433.1, PK11597.1_3, PK14906.1_30, PK14906.1_39, PK02510.14_2, PK27322.1, PK29713.1_2, PK27872.1, PK06015.2_3, PK22573.1_4, PK14300.2_2, PK08804.1, PK04297.1_9, PK24299.2, PK21118.1_3, PK20836.1_2, PK25995.1_3, PK19505.1, PK17188.1,
PK01354.2, PK18164.1, PK29423.1_2, PK07770.1_2, PK21099.1, PK00232.1_2, PK06904.3, PK00575.2, PK18109.2, PK21328.2, PK07704.1, PK25381.1_3, PK07727.1_2, PK22002.1, PK24484.1_2, PK03784.3_2, PK01641.1_17, PK01487.1_71, PK01038.8, PK14906.1_13, PK16866.1_4, PK04042.10, PK15809.1, PK26120.1, PK06744.2,
PK12804.1, PK16159.1_4, PK02995.2, PK24185.1_2, PK13518.1_5, PK03135.1_2, PK03009.1_4, PK22129.1_2, PK01057.2_2, PK00345.2, PK06333.1_3, PK17582.2_5, PK02428.1_3, PK20408.1_3, PK05470.1, PK26903.1_2, PK14906.1_36, PK10907.2, PK07954.2, PK14906.1_113, PK10372.2, PK14906.1_89, PK08524.1, PK14177.2_2, PK00881.1_3,
PK02774.1_3, PK29803.1_2, PK07540.1, PK02987.4_284, PK02642.2, PK12245.1_2, PK21431.1_4, PK12762.1_5, PK03729.1, PK17823.1_8, PK13479.1, PK10836.14_4, PK14906.1_142, PK11265.1, PK16647.1_2, PK20521.1_4, PK10372.1_3, PK01641.1_46, PK21099.1_2, PK25765.1, PK27405.1, PK23005.1_2, PK10975.2_2, PK29600.1_3, PK17281.1,
PK16299.1_116, PK25171.1_2, PK28679.1_3, PK17447.1, PK04029.3_2, PK03092.1_2, PK07057.1_2, PK10188.1, PK20757.1, PK01978.1, PK02007.1_8, PK28949.1, PK14906.1_134, PK05984.7, PK12630.1_6, PK09815.1_3, PK21328.1_4, PK08560.1, PK08503.1, PK07536.3, PK13328.1, PK19003.1_2, PK03753.1_3, PK27233.1, PK12809.1_2,
PK19121.1, PK18492.1_2, PK28418.1_19, PK07303.1, PK03203.2_2, PK20451.1, PK20635.1_2, PK18762.1, PK02084.1, PK02987.2_164, PK02677.1_57, PK26004.1, PK28802.1, PK04458.1_2, PK16933.1, PK16299.1_161, PK27070.1_148, PK19208.2, PK09872.1, PK00345.2_2, PK01023.14_30, PK24299.1_2, PK01954.1, PK02440.1, PK12132.7,
PK08016.1_2, PK02743.2, PK24492.2, PK09899.1_3, PK22545.1, PK02913.3_2, PK28897.1, PK25505.2_3, PK06828.1, PK05801.1, PK01038.5_12, PK11465.1, PK01057.2, PK06909.1, PK23858.1, PK16172.1_4, PK24679.1_3, PK14906.1_51, PK08804.2, PK05319.1_3, PK23588.1, PK17168.2, PK24300.1, PK00911.3, PK01641.1_9,
PK24941.2, PK26692.1, PK16735.3_4, PK06150.2, PK09564.2, PK10975.1_3, PK04966.1, PK09021.2_2, PK14906.1_67, PK28149.1, PK14208.2_2, PK15871.1, PK01641.1_42, PK18448.1_2, PK10357.2, PK16753.1_3, PK21118.3, PK16144.1, PK29471.1, PK09198.1, PK06274.1_6, PK21431.1_6, PK15034.1, PK18558.1, PK19742.1_2,
PK16564.3, PK16760.1, PK07103.1, PK06473.2, PK13051.1, PK00345.4, PK03784.3_3, PK14906.1_88, PK24299.1, PK29608.1, PK07683.1, PK08524.1_4, PK06518.1_3, PK00850.1_5, PK14906.1_68, PK17368.2, PK13218.1, PK15031.1, PK15046.1_2, PK00449.1_4, PK21542.2, PK18424.5_5, PK15958.1, PK10615.1, PK10080.1_3,
PK25967.1, PK00260.1_42, PK26742.1_2, PK00881.1, PK19466.3, PK10404.2_2, PK22591.1_4, PK01012.1_2, PK08815.1, PK07714.1, PK00911.3_2, PK20849.2, PK25293.1_126, PK14906.1_44, PK06164.1, PK10032.1_4, PK12001.1, PK09376.1_2, PK02275.1, PK28949.1_2, PK08019.1_2, PK02987.4_47, PK29055.1, PK12809.1, PK11962.3_2,
PK12289.1_3, PK08143.1_4, PK10372.2_2, PK02987.4_198, PK16081.1, PK20839.1, PK18164.1_2, PK22255.2, PK27139.1_9, PK21722.1, PK28802.1_2, PK00977.5, PK20408.1_2, PK18850.1_2, PK06463.1, PK27970.1_4, PK09555.1, PK08072.1, PK28088.1, PK03203.2, PK24857.1, PK08573.2_2, PK28473.1, PK11280.1, PK02355.1_2,
PK17428.1_15, PK26071.1, PK10633.1, PK07770.1, PK14625.1_2, PK00763.1_2, PK09791.1, PK25381.2_2, PK01487.1_638, PK27139.1_8, PK20341.1_2, PK21073.1_3, PK26500.1, PK00039.23, PK00624.3, PK12057.1, PK03486.2, PK10773.2_2, PK18871.1_2, PK16987.1_2, PK14152.1_2, PK27139.1_4, PK02987.2_38, PK27852.1_2, PK18399.1_3,
PK06015.1_4, PK03523.1_3, PK15691.2, PK04667.3, PK02987.4_238, PK02913.3, PK10944.1_2, PK01021.2, PK07004.1, PK14906.1_145, PK10404.2, PK04139.1, PK03679.1, PK14906.1_123, PK01023.14_98, PK00733.1, PK10694.1, PK16124.1, PK04916.2, PK27485.1_2, PK10372.1_2, PK21563.1_2, PK13242.1_3, PK18850.1, PK21250.1,
PK19662.2, PK04819.1, PK03388.1, PK01849.1, PK17383.1_5, PK13095.1, PK14625.2_3, PK11018.1_38, PK06469.1, PK00449.2, PK08709.1_4, PK20846.1_4, PK03228.13_2, PK02913.2, PK25959.1, PK06734.1, PK21918.1, PK29387.1, PK16770.1, PK23858.1_2, PK01790.3, PK19716.1_2, PK06614.4_216, PK29423.1_3, PK10383.1_2,
PK04702.1_9, PK05500.1, PK27178.1, PK26739.1, PK10907.1, PK15597.1, PK03027.1, PK18151.1, PK29594.1_3, PK01213.1, PK01692.11, PK16899.1, PK25928.1, PK00861.2, PK00984.1_2, PK02587.2, PK04916.1, PK09154.1, PK22609.1, PK00554.1_2, PK17853.1, PK01023.14_161, PK15360.2_2, PK00881.1_5, PK19457.1_2,
PK00276.1, PK02040.1_7, PK25403.1, PK25860.1, PK05607.1, PK11753.1, PK24521.1, PK15596.1_12, PK26839.1, PK00197.1_3, PK01354.1_4, PK16241.2_2, PK03009.1_5, PK05816.1_5, PK08858.1, PK14906.1_96, PK26120.1_3, PK20128.2_2, PK11879.1, PK16971.1_4, PK11018.3_8, PK21219.1_7, PK27963.1_4, PK20433.1, PK23849.1,
PK20946.1_2, PK24631.1, PK01023.7_2, PK01525.1_2, PK02901.1_3, PK02987.2_199, PK29803.1, PK16647.1_3, PK09720.1_2, PK16899.2, PK20698.1_3, PK03230.4, PK24726.1_2, PK14906.1_81, PK03009.2_2, PK18548.1, PK21284.1, PK05180.1, PK06990.1, PK06750.2_3, PK23138.1, PK02510.14, PK01038.8_2, PK08140.2_2, PK02510.12,
PK13464.2, PK04061.1, PK00763.2, PK11343.1, PK08968.1, PK08573.1_6, PK21563.1, PK10709.1_2, PK04819.2, PK18871.1, PK12179.2, PK24212.1, PK22394.1, PK21917.2, PK17845.1_2, PK01427.2_3, PK10291.5, PK14906.1_35, PK07035.1, PK26582.1_3, PK17428.1_20, PK05053.2, PK00881.1_4, PK26461.1, PK06614.4_160,
PK13340.1, PK03092.1, PK10136.1_4, PK28590.1, PK11597.1_2, PK18120.1, PK03778.4, PK28878.1, PK02898.1_4, PK06351.2_3, PK05381.1_2, PK12289.2_3, PK02743.1, PK24679.1_2, PK20408.2, PK10080.1_4, PK09214.1_2, PK06750.2_4, PK08804.2_2, PK02851.1_4, PK09367.1, PK09588.1, PK19121.1_2, PK17720.1_2, PK10052.4,
PK10437.1_2, PK01487.1_127, PK20846.1_3, PK27968.1_2, PK01354.2_3, PK13632.1, PK20160.1, PK19208.1, PK00994.2_2, PK18109.1_2, PK04844.5, PK26677.1, PK00468.2, PK13328.2, PK25171.1_5, PK17853.2, PK07235.1, PK09087.1, PK17976.1, PK24222.1, PK17428.1_21, PK14505.1, PK01282.2, PK24622.1, PK02990.2_2,
PK11280.1_2, PK11281.3_2, PK08420.2, PK25296.1, PK04373.2, PK13601.1_2, PK14208.2, PK13566.1, PK00345.4_2, PK14571.1, PK00232.2_2, PK02898.3, PK20951.1, PK01012.2_4, PK05745.2_2, PK01297.4_2, PK02990.2, PK28341.1, PK14569.1_2, PK13827.3, PK17223.2, PK00977.4, PK04931.1, PK01354.1_3, PK29250.1_2,
PK08875.1, PK22632.2, PK21920.1_3, PK11394.1, PK00984.2, PK12638.1_3, PK09381.1, PK02398.1, PK13215.1_2, PK01427.1_3, PK05745.2, PK05984.3, PK27642.1, PK03382.1, PK10346.1_2, PK09988.2, PK28214.1, PK26021.1, PK28171.1, PK25754.1, PK27959.1_2, PK00733.1_2, PK09106.1, PK11962.3, PK00994.1_2,
PK09756.1, PK16299.1_241, PK07157.1_2, PK29713.1, PK14906.1_109, PK11495.1_2, PK19457.1, PK02542.1_18, PK03859.1_2, PK19662.1, PK01228.6_3, PK00994.2_3, PK18953.1, PK06734.1_3, PK11829.1_3, PK05875.1, PK23064.2, PK04919.1, PK13275.1, PK16241.7, PK00763.1, PK29766.1, PK16519.1, PK01195.1, PK06154.1_3,
PK15747.1, PK14906.1_77, PK18915.1_18, PK00449.1_5, PK20878.1, PK07639.1, PK11495.1, PK19399.1_2, PK16552.1_2, PK10068.2, PK09756.2, PK13632.1_2, PK26637.1_2, PK00345.4_3, PK22302.2, PK16747.4, PK07040.1_11, PK18538.1_2, PK09231.1, PK04016.1, PK13268.3_2, PK21129.1_3, PK27454.1, PK28171.1_2, PK26926.1,
PK06522.1_3, PK13578.1, PK04267.1, PK13799.1_3, PK10433.1_2, PK13304.1_2, PK14455.1, PK19136.1, PK12638.2, PK17134.2, PK14518.1_3, PK06571.1_3, PK16713.2_2, PK01195.1_3, PK02898.9, PK04042.12, PK16258.1, PK10080.4_3, PK02040.1_4, PK10953.1, PK15034.1_2, PK17428.1_3, PK02913.2_2, PK03388.2, PK03517.1_2,
PK00197.1, PK16250.4_19, PK18448.1, PK22080.1, PK09155.2_2, PK27139.1_3, PK20955.1, PK08485.1, PK25879.1, PK00630.1_5, PK08197.1, PK14906.1_66, PK06915.4, PK06343.1, PK03009.2, PK17428.1_26, PK02355.1, PK01297.4, PK19250.1_2, PK05583.3, PK13242.1, PK02048.1_3, PK21420.1, PK06923.1, PK05185.1,
PK10688.1_2, PK28664.1_2, PK01525.1, PK21245.1_4, PK23183.1, PK13239.3, PK17011.1, PK29173.1, PK00834.2, PK15652.1, PK06929.3, PK01759.1, PK15341.2, PK01427.2_4, PK28679.1, PK13518.1_3, PK19702.1_2, PK21770.1_4, PK13275.1_2, PK17582.2_3, PK09155.1_3, PK00260.1_7, PK25381.1, PK21570.1
